Carbon fixation pathways in prokaryotes - Amylolactobacillus amylophilus
KEGG pathway lah00720
Organism: Amylolactobacillus amylophilus (Prokaryotes > Bacteria > Bacilli > Amylolactobacillus)
The steps and any description are KEGG's general ones. This genome's genes are matched to them by orthology.
Class: Metabolism > Energy metabolism

Carbon fixation is an important pathway for autotrophs living in various environments. Plants and cyanobacteria fix CO2 as organic compounds using solar energy mainly by the reductive pentose phosphate cycle (also called Calvin cycle, Calvin-Benson cycle, or Calvin-Benson-Bassham cycle). There are, at least, five additional carbon fixation pathways known to exist in autotrophic bacteria and archaea, which differ in reducing compounds, energy source, and oxygen sensitivity of enzymes. (i) The reductive citric acid cycle (Arnon-Buchanan cycle) is found in microaerophiles and anaerobes, such as green sulfur bacteria. In one complete turn of this cycle, four molecules of CO2 are fixed by the enzymes that are sensitive to oxygen, resulting in the production of one molecule of oxaloacetate, which is itself an intermediate of the cycle. (ii) The reductive acetyl-CoA pathway (Wood-Ljungdahl pathway) is found in strictly anaerobic bacteria and archaea (Proteobacteria, Planctomycetes, Spirochaetes, and Euryarchaeota), some of which are methane-forming. A bifunctional enzyme, carbon monoxide dehydrogenase/acetyl-CoA synthase, catalyzes the reactions from CO2 to CO and from CO2 to a methyl group, and then to generate acetyl-CoA. (iii) The 3-hydroxypropionate bicycle is found in some green non-sulphur bacteria of the family Chloroflexaceae. In one complete turn of this bicycle, three molecules of bicarbonate are converted into one molecule of pyruvate. In addition, this bicycle provides the secondary benefit of useful intermediates for biosynthesis: acetyl-CoA, glyoxylate, and succinyl-CoA. (iv) The hydroxypropionate-hydroxybutyrate cycle is found in aerobic Crenarchaeota, Acidianus, Metallosphaera, and Sulfolobales. Some of the intermediates and the carboxylation reactions are the same as in the 3-hydroxypropionate bicycle. One complete turn of this cycle generates two molecules of acetyl-CoA, one of which is reutilized in the the cycle and the other is removed for cell material biosynthesis. (v) The dicarboxylate-hydroxybutyrate cycle was named after its intermediates: succinate (a kind of dicarboxylate) and hydroxybutyrate. This cycle has been found only in Ignicoccus hospitals, a strictly anaerobic hyperthermophilic archaea. Recent genome study suggests that this cycle may exist in Desulfurococcales (to which Ignicoccus belongs) and Thermoproteales (a taxon close to the origin of archaea). The first half of the cycle, from acetyl-CoA to succinate-CoA, corresponds to the reductive citric acid cycle and the latter half of the cycle, from succinate-CoA to two molecules of acetyl-CoA, corresponds to the hydroxypropionate-hydroxybutyrate cycle.

Phosphate acetyltransferase-acetate kinase pathway, acetyl-CoA => acetate (module M00579, complete in this genome):
1) Acetyl-CoA <=> Acetyl phosphate. Acetyl-CoA + Orthophosphate <=> CoA + Acetyl phosphate (R00230, EC 2.3.1.8). Catalysed by phosphate acetyltransferase: LA20533_06875.
2) Acetyl phosphate <=> Acetate. ATP + Acetate <=> ADP + Acetyl phosphate (R00315, EC 2.7.2.1). Catalysed by acetate kinase: LA20533_07005.

Further reactions:
Acetoacetyl-CoA => Acetyl-CoA. 2 Acetyl-CoA <=> CoA + Acetoacetyl-CoA (R00238, EC 2.3.1.9). Catalysed by acetyl-CoA C-acetyltransferase: LA20533_06350.
Pyruvate => Phosphoenolpyruvate. ATP + Pyruvate + H2O <=> AMP + Phosphoenolpyruvate + Orthophosphate (R00199, EC 2.7.9.2). Catalysed by pyruvate, water dikinase: LA20533_05380.
Formate + Tetrahydrofolate => 10-Formyltetrahydrofolate. Tetrahydrofolate + Formate + ATP <=> ADP + Orthophosphate + 10-Formyltetrahydrofolate (R00943, EC 6.3.4.3). Catalysed by formate--tetrahydrofolate ligase: LA20533_02190.
10-Formyltetrahydrofolate => 5,10-Methenyltetrahydrofolate. 5,10-Methenyltetrahydrofolate + H2O <=> 10-Formyltetrahydrofolate + H+ (R01655, EC 3.5.4.9). Catalysed by methylenetetrahydrofolate dehydrogenase (NADP+) / methenyltetrahydrofolate cyclohydrolase: LA20533_00750.
5,10-Methenyltetrahydrofolate => 5,10-Methylenetetrahydrofolate. 5,10-Methylenetetrahydrofolate + NADP+ <=> 5,10-Methenyltetrahydrofolate + NADPH (R01220, EC 1.5.1.5). Catalysed by methylenetetrahydrofolate dehydrogenase (NADP+) / methenyltetrahydrofolate cyclohydrolase: LA20533_00750.

Modules complete in this genome:
Phosphate acetyltransferase-acetate kinase pathway, acetyl-CoA => acetate (M00579)
